# Ubiquinone and other terpenoid-quinone biosynthesis - Paenibacillus polygoni
KEGG pathway ppog00130
Organism: Paenibacillus polygoni (Prokaryotes > Bacteria > Bacilli > Paenibacillus)
Genes are placed on KEGG's reference pathway by orthology. The organism may not use every step.
Class: Metabolism > Metabolism of cofactors and vitamins

## Menaquinone biosynthesis, futalosine pathway (module M00930, partly present)
1) Chorismate => 3-[(1-Carboxyvinyl)oxy]benzoate. Chorismate <=> 3-[(1-Carboxyvinyl)oxy]benzoate + H2O (R10666, EC 4.2.1.151). Catalysed by chorismate dehydratase: QPK24_16265.
2) 3-[(1-Carboxyvinyl)oxy]benzoate => 6-Amino-6-deoxyfutalosine. S-Adenosyl-L-methionine + 3-[(1-Carboxyvinyl)oxy]benzoate + H2O <=> 6-Amino-6-deoxyfutalosine + L-Methionine + HCO3- (R10667, EC 2.5.1.120). Catalysed by aminodeoxyfutalosine synthase: mqnE (QPK24_19915).
3) 6-Amino-6-deoxyfutalosine => Futalosine. Reaction R10695. No gene is listed for this step.
4) Futalosine => Dehypoxanthine futalosine. Futalosine + H2O <=> Dehypoxanthine futalosine + Hypoxanthine (R08587, EC 3.2.2.26). Catalysed by futalosine hydrolase: QPK24_04380.
5) Dehypoxanthine futalosine => Cyclic dehypoxanthine futalosine. Dehypoxanthine futalosine + S-Adenosyl-L-methionine <=> Cyclic dehypoxanthine futalosine + 5'-Deoxyadenosine + L-Methionine (R08588, EC 1.21.98.1). Catalysed by cyclic dehypoxanthinyl futalosine synthase: mqnC (QPK24_07270).
6) Cyclic dehypoxanthine futalosine => 1,4-Dihydroxy-6-naphthoate. Cyclic dehypoxanthine futalosine <=> 1,4-Dihydroxy-6-naphthoate + Glycerone (R08589, EC 4.1.99.29). Catalysed by 5,8-dihydroxy-2-naphthoate synthase: QPK24_04375.

## Further reactions
  4-Hydroxybenzoate + all-trans-Polyprenyl diphosphate => 4-Hydroxy-3-polyprenylbenzoate. all-trans-Polyprenyl diphosphate + 4-Hydroxybenzoate <=> 4-Hydroxy-3-polyprenylbenzoate + Diphosphate (R05000, EC 2.5.1.39). Catalysed by 4-hydroxybenzoate polyprenyltransferase: QPK24_16275.
  2-Methoxy-6-all-trans-polyprenyl-1,4-benzoquinol => 5-Methoxy-2-methyl-3-(all-trans-polyprenyl)benzene-1,4-diol. S-Adenosyl-L-methionine + 2-Methoxy-6-all-trans-polyprenyl-1,4-benzoquinol <=> S-Adenosyl-L-homocysteine + 5-Methoxy-2-methyl-3-(all-trans-polyprenyl)benzene-1,4-diol (R09737, EC 2.1.1.201). Catalysed by demethylmenaquinone methyltransferase / 2-methoxy-6-polyprenyl-1,4-benzoquinol methylase: QPK24_16280.
  1,4-Dihydroxy-2-naphthoate + all-trans-Polyprenyl diphosphate => Demethylmenaquinol. all-trans-Polyprenyl diphosphate + 1,4-Dihydroxy-2-naphthoate <=> Demethylmenaquinol + Diphosphate + CO2 (R10757, EC 2.5.1.74). Catalysed by 1,4-dihydroxy-2-naphthoate polyprenyltransferase: QPK24_22680.
  Demethylmenaquinol => Menaquinol. Demethylmenaquinol + S-Adenosyl-L-methionine <=> Menaquinol + S-Adenosyl-L-homocysteine (R09736, EC 2.1.1.163). Catalysed by demethylmenaquinone methyltransferase / 2-methoxy-6-polyprenyl-1,4-benzoquinol methylase: QPK24_16280.
  4-Hydroxy-3-polyprenylbenzoate => 2-Polyprenylphenol. 2-Polyprenylphenol + CO2 <=> 4-Hydroxy-3-polyprenylbenzoate (R04985, EC 4.1.1.98). Catalysed by flavin prenyltransferase: QPK24_16270.
  2-Polyprenyl-6-methoxy-1,4-benzoquinone + S-Adenosyl-L-methionine <=> 2-Polyprenyl-3-methyl-6-methoxy-1,4-benzoquinone + S-Adenosyl-L-homocysteine (R08774). Catalysed by demethylmenaquinone methyltransferase / 2-methoxy-6-polyprenyl-1,4-benzoquinol methylase: QPK24_16280.
